Organism: Paraclostridium bifermentans. Proteins placed by automatic annotation (unreviewed entries).

Sub-pathway: alpha-ribazole from 5,6-dimethylbenzimidazole
Step 1 of 2: nicotinate-nucleotide--dimethylbenzimidazole phosphoribosyltransferase (EC 2.4.2.21). Genes: cobT (D4A35_11750, A0A5P3XGN1)
  5,6-dimethylbenzimidazole + nicotinate beta-D-ribonucleotide = alpha-ribazole 5'-phosphate + nicotinate + H(+) [RHEA:11196]

Pathway: alpha-ribazole biosynthesis (nucleoside biosynthesis) in Paraclostridium bifermentans.
